# Cell wall organisation > cellulose > cellulose modification

Organism: Durio zibethinus
Source: MapMan bin assignment (PLAZA 5.0)

Cell wall organisation > cellulose > cellulose modification > class-B endo-1,4-beta-glucanase (6):
- Duzib133G1247
- Duzib138G1763
- Duzib177G1206
- Duzib251G0362
- Duzib268G0353
- Duzib268G0966

Cell wall organisation > cellulose > cellulose modification > class-C endo-1,4-beta-glucanase (5):
Duzib205G0829, Duzib132G0976, Duzib084G1103, Duzib052G0501, Duzib068G1321

Identifier: 21.1.3
Parent bin: Cell wall organisation > cellulose
Child terms with annotated genes: Cell wall organisation > cellulose > cellulose modification > class-B endo-1,4-beta-glucanase (6); Cell wall organisation > cellulose > cellulose modification > class-C endo-1,4-beta-glucanase (5)
